AGORA2 Ralstonia sp 5 7 47FAA: Butanoate metabolism
Organism: Ralstonia sp 5 7 47FAA
12 reactions and 28 genes.

1. R-3-R-3-Hydroxybutanoyloxy-butanoate hydroxybutanoylhydrolase
   (R)-3-((R)-3-Hydroxybutanoyloxy)butanoate + H2O <=> 2 (R)-3-hydroxybutyrate + H+  (cytosol)
   Genes: 658664.3.peg.3675

2. (R)-3-Hydroxybutanoate:NAD+ oxidoreductase, EC 1.1.1.30
   (R)-3-hydroxybutyrate + NAD+ <=> Acetoacetate + H+ + NADH  (cytosol)
   Genes: 658664.3.peg.1804 or 658664.3.peg.3995 or 658664.3.peg.855

3. Acetyl-CoA:acetoacetyl-CoA transferase, reversible, EC 2.8.3.8
   Acetoacetyl-CoA + Acetate <=> Acetoacetate + Acetyl-CoA  (cytosol)
   Genes: 658664.3.peg.1421

4. Acetyl-CoA:butyrate-CoA transferase, reversible, EC 2.8.3.8
   Acetate + Butanoyl-CoA <=> Acetyl-CoA + Butyrate  (cytosol)
   Genes: 658664.3.peg.1421

5. acyl-CoA dehydrogenase (hexanoyl-CoA), EC 1.3.8.1
   H+ + trans-Hex-2-enoyl-CoA + NADH <=> Hexanoyl-CoA (n-C6:0CoA) + NAD+  (cytosol)
   Genes: 658664.3.peg.304

6. Hydroxymethylglutaryl-CoA lyase, EC 4.1.3.4
   Hydroxymethylglutaryl-CoA => Acetoacetate + Acetyl-CoA  (cytosol)
   Genes: 658664.3.peg.1660 or 658664.3.peg.3502

7. malate decarboxylating oxidoreductase (decarboxylating), EC 1.1.1.83
   D-Malate + NAD+ => CO2 + NADH + Pyruvate  (cytosol)
   Genes: 658664.3.peg.330 or 658664.3.peg.404 or 658664.3.peg.579

8. acetoacetyl-CoA reductase reversible
   Acetoacetyl-CoA + H+ + NADPH => (S)-3-hydroxybutanoyl-CoA(4-) + NADP+  (cytosol)
   Genes: 658664.3.peg.1684

9. (S)-3-Hydroxybutanoyl-coa[c] 3-epimerase, EC 5.1.2.3
   (S)-3-hydroxybutanoyl-CoA(4-) <=> (R)-3-hydroxybutanoyl-CoA(4-)  (cytosol)
   Genes: 658664.3.peg.302 or 658664.3.peg.3454 or 658664.3.peg.4930

10. succinate-semialdehyde dehydrogenase (NADP), reversible, EC 1.2.1.16
   H2O + NADP+ + Succinic semialdehyde <=> 2 H+ + NADPH + Succinate  (cytosol)
   Genes: 658664.3.peg.1814 or 658664.3.peg.2250 or 658664.3.peg.331

11. acyl-CoA dehydrogenase (butanoyl-CoA), EC 1.3.8.1
   crotonoyl-CoA(4-) + H+ + NADH <=> Butanoyl-CoA + NAD+  (cytosol)
   Genes: 658664.3.peg.1347 or 658664.3.peg.1645 or 658664.3.peg.1650 or 658664.3.peg.1670 or 658664.3.peg.206 or 658664.3.peg.304 or 658664.3.peg.4260 or 658664.3.peg.4931 or 658664.3.peg.51 or 658664.3.peg.729

12. acyl-CoA dehydrogenase (butanoyl-CoA)
   Butanoyl-CoA + FAD => crotonoyl-CoA(4-) + FADH2  (cytosol)
   Genes: 658664.3.peg.1645 or 658664.3.peg.1650 or 658664.3.peg.3347